Organism: Tarenaya hassleriana
Source: SpiderflowerCyc enzyme list, placed on PMN pathways by enzyme name (computationally predicted pathway/genome database)

Steps:
1. choline + dioxygen + 2 reduced ferredoxin [iron-sulfur] cluster + 2 H+ => betaine aldehyde hydrate + H2O + 2 oxidized ferredoxin [iron-sulfur] cluster (EC 1.14.15.7)
   enzyme: choline monooxygenase, encoded by LOC104814643
2. betaine aldehyde hydrate <=> betaine aldehyde + H2O (spontaneous)
3. betaine aldehyde + NAD+ + H2O => 2 H+ + glycine betaine + NADH (EC 1.2.1.8)
   enzyme: betaine aldehyde dehydrogenase, encoded by LOC104817887, LOC104818220, LOC104821472

Genes (4): LOC104814643, LOC104817887, LOC104818220, LOC104821472

The pathway described above is: glycine betaine biosynthesis III (plants)

Identifier: PWY1F-353
Synonyms: glycine betaine biosynthesis
Pathway class: Betaine Biosynthesis
Linked pathways: choline -> choline biosynthesis I
Evidence in the reference record: computational

Summary (from the reference record of this pathway):
General background Glycine betaine (N,N,N-trimethylglycine) is a very efficient osmolyte found in a wide range of bacteria and plants, where it is accumulated at high cytoplasmic concentrations in response to osmotic stress, to act as an osmoprotectant. In addition to its osmoprotectant activity, glycine betaine is also a potent protectant against mutagenic compounds [PMID 12730887, 15802867] and radiation-induced damage [PMID 12841603]. Glycine betaine can either be taken up directly from the environment, or synthesized. A common biosynthesis pathway for glycine betaine is from choline, utilizing a two-step pathway with betaine aldehyde as intermediate. This pathway is conserved in bacteria and plants, but shows divergence in the enzymes involved. Gram-negative bacteria, Gram-positive bacteria and higher plants all use a betaine aldehyde dehydrogenase (EC 1.2.1.8) to catalyze the conversion of betaine aldehyde to glycine betaine. The choline-to-betaine aldehyde reaction, however, is divergent: Gram-negative bacteria such as E. coli, Pseudomonas aeruginosa, and Synorhizobium meliloti utilize a choline dehydrogenase (EC 1.1.99.1) (see glycine betaine biosynthesis I (Gram-negative bacteria)), Gram-positive bacteria, such as Bacillus subtilis, use an alcohol dehydrogenase (EC 1.1.1.1) (see glycine betaine biosynthesis II (Gram-positive bacteria)), while high plants use a choline monooxygenase (EC 1.14.15.7) (this pathway). Certain Gram-positive bacteria, such as Arthrobacter pascens and Arthrobacter globiformis, as well as the fungus Cylindrocarpon didymun, use yet another enzyme to catalyze this conversion: they use a soluble choline oxidase that catalyzes both steps (see choline degradation II). There exists at least one more variation for the synthesis of glycine betaine, which is found in several halotolerant bacteria. The pathway was found in Halorhodospira halochloris (previously known as Ectothiorhodospira halochloris) and several other organisms, which synthesize glycine betaine from glycine through a series of methylation reactions [PMID 10896953] (see glycine betaine biosynthesis IV (from glycine)). However, since methylation reactions are among the most energy-consuming processes in nature (the regeneration of one active methyl group of S-adenosylmethionine costs the cell 12 ATP equivalents), it is not surprising that this pathway is less common. About this pathway Glycine betain biosynthesis in plants differs from that in bacteria and animal. Plants convert choline to betaine aldehyde by the activity of choline monooxygenase, a Rieske type iron-sulfur-containing enzyme, whereas bacteria and animals catalyze this reaction utilizing either choline dehydrogenase or choline oxidase. The two enzymes of this pathway have been characterized in plants including spinach and sugar beet. Arabidopsis is generally considered a non-glycine betaine accumulating plant [PMID 12192001], yet data suggests the endogenous glycine betaine level can be induced by cold acclimation and water stress [PMID 11378169].
